S-adenosylmethioninamine biosynthesis in Allopseudospirillum japonicum

Class: Amine and polyamine biosynthesis. Proteins placed by automatic annotation (unreviewed entries).

Sub-pathway: S-adenosylmethioninamine from S-adenosyl-L-methionine
Step 1 of 1: adenosylmethionine decarboxylase (EC 4.1.1.50). Genes: speD (SAMN05421831_101318, A0A1H6Q9M1)
  S-adenosyl-L-methionine + H(+) = S-adenosyl 3-(methylsulfanyl)propylamine + CO2 [RHEA:15981]
